Aminobenzoate degradation - Runella slithyformis
KEGG pathway rsi00627
Organism: Runella slithyformis (Prokaryotes > Bacteria > Bacteroidota > Runella)
Projected from a reference pathway through KEGG orthologs, so not all of it need apply to this organism.
Class: Metabolism > Xenobiotics biodegradation and metabolism

## Reactions
* Links Ferulate and Feruloyl-CoA. Ferulate + CoA + ATP <=> Feruloyl-CoA + Products of ATP breakdown (R05744, EC 6.2.1.34). Catalysed by trans-feruloyl-CoA synthase: Runsl_0510.
* Benzonitrile => Benzoate. Benzonitrile + 2 H2O <=> Benzoate + Ammonia (R05591, EC 3.5.5.1). Catalysed by nitrilase: Runsl_5495.
